Organism: Saccharomyces cerevisiae S288C

Components:
ADH1 (Alcohol dehydrogenase 1, UniProt P00330)
TDH2 (Glyceraldehyde-3-phosphate dehydrogenase 2, UniProt P00358)
TDH3 (Glyceraldehyde-3-phosphate dehydrogenase 3, UniProt P00359)
SOD1 (Superoxide dismutase [Cu-Zn], UniProt P00445)
CDC19 (Pyruvate kinase 1, UniProt P00549)
PGK1 (Phosphoglycerate kinase, UniProt P00560)
ENO1 (Enolase 1, UniProt P00924)
ENO2 (Enolase 2, UniProt P00925)
TPI1 (Triosephosphate isomerase, UniProt P00942)
GPM1 (Phosphoglycerate mutase 1, UniProt P00950)
PDC1 (Pyruvate decarboxylase isozyme 1, UniProt P06169)
FBA1 (Fructose-bisphosphate aldolase, UniProt P14540)
HSC82 (ATP-dependent molecular chaperone HSC82, UniProt P15108)
APA1 (Protein APA1, UniProt P16550)
TRX1 (Thioredoxin-1, UniProt P22217)
TRX2 (Thioredoxin-2, UniProt P22803)
EFT1 (Elongation factor 2, UniProt P32324)
TSA1 (Peroxiredoxin TSA1, UniProt P34760)
GPP1 (Glycerol-1-phosphate phosphohydrolase 1, UniProt P41277)

Evidence: machine learning method evidence used in automatic assertion (ECO:0008004)

Complex: Predicted complex ADH1-APA1-CDC19-EFT1 and others
Complex Portal accession: CPX-27762